Protein lipoylation via endogenous pathway in Halococcus thailandensis JCM 13552

Class: Protein modification. Proteins placed by automatic annotation (unreviewed entries).

Sub-pathway: protein N(6)-(lipoyl)lysine from octanoyl-[acyl-carrier-protein]
Step 2 of 2: lipoyl synthase (EC 2.8.1.8). Genes: lipA (C451_11370, M0N542)
  [[Fe-S] cluster scaffold protein carrying a second [4Fe-4S](2+) cluster] + N(6)-octanoyl-L-lysyl-[protein] + 2 oxidized [2Fe-2S]-[ferredoxin] + 2 S-adenosyl-L-methionine + 4 H(+) = [[Fe-S] cluster scaffold protein] + N(6)-[(R)-dihydrolipoyl]-L-lysyl-[protein] + 4 Fe(3+) + 2 hydrogen sulfide + 2 5'-deoxyadenosine + 2 L-methionine + 2 reduced [2Fe-2S]-[ferredoxin] [RHEA:16585]
